Aromatic amino acid biosynthesis in Paraprevotella xylaniphila YIT 11841

Genome GCF_900683745.1 (Bacteroidota); 18 of 23 orthologous groups present.

- AroGA, 3-deoxy-D-arabino-heptulosonate 7-phosphate (DAHP) synthase (COG2876; EC 2.5.1.54): E0E47_RS15845 (WP_008624367.1, 357 aa)
  D-erythrose 4-phosphate + phosphoenolpyruvate + H2O = 7-phospho-2-dehydro-3-deoxy-D-arabino-heptonate + phosphate
- AroB, 3-dehydroquinate synthetase (COG0337; EC 4.2.3.4): E0E47_RS14990 (WP_008629747.1, 353 aa)
  7-phospho-2-dehydro-3-deoxy-D-arabino-heptonate = 3-dehydroquinate + phosphate
- AroQ, 3-dehydroquinate dehydratase (COG0757; EC 4.2.1.10): E0E47_RS10045 (WP_008628288.1, 143 aa)
  3-dehydroquinate = 3-dehydroshikimate + H2O
- AroE, Shikimate 5-dehydrogenase (COG0169; EC 1.1.1.25): E0E47_RS07350 (WP_130893325.1, 248 aa)
  shikimate + NADP(+) = 3-dehydroshikimate + NADPH + H(+)
- AroK, Shikimate kinase (COG0703; EC 2.7.1.71): E0E47_RS13170 (WP_008627225.1, 175 aa)
  shikimate + ATP = 3-phosphoshikimate + ADP + H(+)
- AroA, 5-enolpyruvylshikimate-3-phosphate synthase (COG0128; EC 2.5.1.19): E0E47_RS13905 (WP_130894013.1, 415 aa)
  3-phosphoshikimate + phosphoenolpyruvate = 5-O-(1-carboxyvinyl)-3-phosphoshikimate + phosphate
- AroC, Chorismate synthase (COG0082; EC 4.2.3.5): E0E47_RS16300 (WP_008628434.1, 358 aa)
  5-O-(1-carboxyvinyl)-3-phosphoshikimate = chorismate + phosphate
- PheA, Chorismate mutase (COG1605; EC 5.4.99.5): E0E47_RS15845 (WP_008624367.1, 357 aa)
  chorismate = prephenate
- PheA2, Prephenate dehydratase (COG0077; EC 4.2.1.51): E0E47_RS15855 (WP_021980905.1, 280 aa)
  prephenate + H(+) = 3-phenylpyruvate + CO2 + H2O
- TyrA, Prephenate dehydrogenase (COG0287; EC 1.3.1.12): E0E47_RS15840 (WP_008624366.1, 257 aa)
  prephenate + NAD(+) = 3-(4-hydroxyphenyl)pyruvate + CO2 + NADH
- TrpE, Anthranilate/para-aminobenzoate synthases component I (COG0147): E0E47_RS02715 (WP_130892803.1, 466 aa)
- PabA, Anthranilate/para-aminobenzoate synthase component II (glutamine amidotransferase) (COG0512): E0E47_RS02710 (WP_130892802.1, 191 aa)
- TrpD, Anthranilate phosphoribosyltransferase glycosyltransferase domain (COG0547; EC 2.4.2.18): E0E47_RS02695 (WP_172604636.1, 334 aa)
  N-(5-phospho-beta-D-ribosyl)anthranilate + diphosphate = 5-phospho-alpha-D-ribose 1-diphosphate + anthranilate
- TrpF, Phosphoribosylanthranilate isomerase (COG0135; EC 5.3.1.24): E0E47_RS02685 (WP_130892797.1, 217 aa)
  N-(5-phospho-beta-D-ribosyl)anthranilate = 1-(2-carboxyphenylamino)-1-deoxy-D-ribulose 5-phosphate
- TrpC, Indole-3-glycerol phosphate synthase (COG0134; EC 4.1.1.48): E0E47_RS02690 (WP_130892798.1, 282 aa)
  1-(2-carboxyphenylamino)-1-deoxy-D-ribulose 5-phosphate + H(+) = (1S,2R)-1-C-(indol-3-yl)glycerol 3-phosphate + CO2 + H2O
- TrpA, Tryptophan synthase alpha chain (COG0159; EC 4.2.1.20): E0E47_RS02680 (WP_172604635.1, 257 aa)
  (1S,2R)-1-C-(indol-3-yl)glycerol 3-phosphate + L-serine = D-glyceraldehyde 3-phosphate + L-tryptophan + H2O
- TrpB, Tryptophan synthase beta chain (COG0133; EC 4.2.1.20): E0E47_RS02720 (WP_172604637.1, 396 aa)
  (1S,2R)-1-C-(indol-3-yl)glycerol 3-phosphate + L-serine = D-glyceraldehyde 3-phosphate + L-tryptophan + H2O
- TrpB2, Predicted alternative tryptophan synthase beta-subunit (paralog of TrpB) (COG1350; EC 4.2.1.20): E0E47_RS08535 (WP_087943174.1, 454 aa)
  (1S,2R)-1-C-(indol-3-yl)glycerol 3-phosphate + L-serine = D-glyceraldehyde 3-phosphate + L-tryptophan + H2O
Not found in this genome: AroG1 (COG0722), AroG2 (COG3200), AroD (COG0710), AroK2 (COG1685), AroH (COG4401)
